Organism: Novipirellula artificiosorum. Proteins placed by automatic annotation (unreviewed entries).

Sub-pathway: agmatine from L-arginine
Step 1 of 1: arginine decarboxylase (EC 4.1.1.19). Genes: speA (Poly41_01520, A0A5C6DYY6)
  L-arginine + H(+) = agmatine + CO2 [RHEA:17641]

Pathway: agmatine biosynthesis (amine and polyamine biosynthesis) in Novipirellula artificiosorum.
